Organism: Arabidopsis thaliana
Source: PlantRegMap

Targets from ChIP-seq or literature (2):
FRK1, WRKY29

Regulon: WRKY29 targets
Transcription factor gene: AT4G23550
